Pyridoxal phosphate biosynthesis in Acuticoccus I52.16.1

Genome GCF_022865125.1 (Alphaproteobacteria); 6 of 8 orthologous groups present.

- PdxB, 4-phosphoerythronate dehydrogenase (COG1052; EC 1.1.1.290): MRB58_RS07115 (WP_244781027.1, 335 aa), MRB58_RS12010 (WP_244777232.1, 325 aa), MRB58_RS13355 (WP_244777623.1, 322 aa), MRB58_RS13430 (WP_244777637.1, 313 aa), MRB58_RS14710 (WP_244777877.1, 340 aa), MRB58_RS16835 (WP_244778263.1, 321 aa), MRB58_RS22005 (WP_244779236.1, 322 aa)
  4-phospho-D-erythronate + NAD(+) = (R)-3-hydroxy-2-oxo-4-phosphooxybutanoate + NADH + H(+)
- dxs, Deoxyxylulose-5-phosphate synthase (COG1154; EC 2.2.1.7): MRB58_RS03175 (WP_244780263.1, 636 aa)
  D-glyceraldehyde 3-phosphate + pyruvate + H(+) = 1-deoxy-D-xylulose 5-phosphate + CO2
- pdxA, 4-hydroxy-L-threonine phosphate dehydrogenase PdxA (COG1995; EC 1.1.1.262): MRB58_RS06035 (WP_244780824.1, 361 aa), MRB58_RS17120 (WP_244778316.1, 328 aa)
  4-(phosphooxy)-L-threonine + NAD(+) = 3-amino-2-oxopropyl phosphate + CO2 + NADH
- pdxJ, Pyridoxine 5'-phosphate synthase PdxJ (COG0854; EC 2.6.99.2): MRB58_RS17115 (WP_244778315.1, 249 aa)
  3-amino-2-oxopropyl phosphate + 1-deoxy-D-xylulose 5-phosphate = pyridoxine 5'-phosphate + phosphate + 2 H2O + H(+)
- pdxK, Pyridoxal/pyridoxine/pyridoxamine kinase (COG2240; EC 2.7.1.35): MRB58_RS09145 (WP_244781408.1, 273 aa)
  pyridoxal + ATP = pyridoxal 5'-phosphate + ADP + H(+)
- pdxH, Pyridoxine/pyridoxamine 5'-phosphate oxidase (COG0259; EC 1.4.3.5): MRB58_RS22815 (WP_244779458.1, 204 aa)
  (1) pyridoxamine 5'-phosphate + O2 + H2O = pyridoxal 5'-phosphate + H2O2 + NH4(+). (2) pyridoxine 5'-phosphate + O2 = pyridoxal 5'-phosphate + H2O2
Not found in this genome: SNZ1 (COG0214), SNZ2 (COG0311)
